Organism: Mus musculus
Source: Rat Genome Database disease ontology annotations
Evidence codes: ISO sequence orthology

Genes annotated directly (1):
- Rad51c (RAD51 paralog C): ISO from ClinVar PMID:25741868

Disease: hereditary ovarian carcinoma
An ovary epithelial cancer that has developed in relatives of patients that have a history of ovarian carcinoma.
Identifier: DOID:6901
Synonyms: familial ovarian carcinoma
Parent terms: is a ovarian carcinoma
